Pathway: Pyrimidine metabolism - Bombyx mori (domestic silkworm)
KEGG pathway bmor00240
Organism: Bombyx mori (domestic silkworm) (Eukaryotes > Animals > Insects > Lepidoptera)
Derived from the reference map by orthology, which does not show that the pathway is active here.
Class: Metabolism > Nucleotide metabolism

Pyrimidine degradation, uracil => beta-alanine, thymine => 3-aminoisobutanoate (module M00046, complete in this genome):
1. Uracil <=> 5,6-Dihydrouracil. 5,6-Dihydrouracil + NADP+ <=> Uracil + NADPH + H+ (R00978, EC 1.3.1.2). Catalysed by dihydropyrimidine dehydrogenase (NADP+): su(r) (101737414).
2. 5,6-Dihydrouracil <=> 3-Ureidopropionate. 5,6-Dihydrouracil + H2O <=> 3-Ureidopropionate (R02269, EC 3.5.2.2). Catalysed by dihydropyrimidinase: CRMP (101742594).
3. 3-Ureidopropionate => beta-Alanine. 3-Ureidopropionate + H2O <=> beta-Alanine + CO2 + Ammonia (R00905, EC 3.5.1.6). Catalysed by beta-ureidopropionase: 100329149, 101737692, 110386904.
4. New starting compound: Thymine <=> (R)-5,6-Dihydrothymine. (R)-5,6-Dihydrothymine + NADP+ <=> Thymine + NADPH + H+ (R01415, EC 1.3.1.2). Catalysed by dihydropyrimidine dehydrogenase (NADP+): su(r).
5. (R)-5,6-Dihydrothymine <=> (R)-3-Ureidoisobutyrate. (R)-5,6-Dihydrothymine + H2O <=> (R)-3-Ureidoisobutyrate (R03055, EC 3.5.2.2). Catalysed by dihydropyrimidinase: CRMP.
6. (R)-3-Ureidoisobutyrate => (R)-3-Amino-2-methylpropanoate. (R)-3-Ureidoisobutyrate + H2O <=> (R)-3-Amino-2-methylpropanoate + CO2 + Ammonia (R04666, EC 3.5.1.6). Catalysed by beta-ureidopropionase: 100329149, 101737692, 110386904.

Pyrimidine deoxyribonucleotide biosynthesis, UDP => dTTP (module M00938, complete in this genome):
1. UDP => dUDP. dUDP + Thioredoxin disulfide + H2O <=> Thioredoxin + UDP (R02018, EC 1.17.4.1). Catalysed by ribonucleoside-diphosphate reductase subunit M1: RnrL (101741714); ribonucleoside-diphosphate reductase subunit M2: RnrS (100873153).
2. dUDP <=> dUTP. ATP + dUDP <=> ADP + dUTP (R02331, EC 2.7.4.6). Catalysed by nucleoside-diphosphate kinase: 101739864, awd (100101186), nmdyn-D7 (101737075), 101736725.
3. dUTP => dUMP. dUTP + H2O <=> dUMP + Diphosphate (R02100, EC 3.6.1.23). Catalysed by dUTP diphosphatase: dUTPase (101741979).
4. dUMP => dTMP. dUMP + 5,10-Methylenetetrahydrofolate <=> Dihydrofolate + dTMP (R02101, EC 2.1.1.45). Catalysed by thymidylate synthase: Tyms (692978).
5. dTMP => dTDP. ATP + dTMP <=> ADP + dTDP (R02094, EC 2.7.4.9). Catalysed by dTMP kinase: 101743578.
6. dTDP <=> dTTP. ATP + dTDP <=> ADP + dTTP (R02093, EC 2.7.4.6). Catalysed by nucleoside-diphosphate kinase: 101739864, awd, nmdyn-D7, 101736725.

Pyrimidine ribonucleotide biosynthesis, UMP => UDP/UTP,CDP/CTP (module M00052, complete in this genome):
1. UMP <=> UDP. ATP + UMP <=> ADP + UDP (R00158, EC 2.7.4.14). Catalysed by UMP-CMP kinase: Dak1 (732890).
2. UDP <=> UTP. ATP + UDP <=> ADP + UTP (R00156, EC 2.7.4.6). Catalysed by nucleoside-diphosphate kinase: 101739864, awd, nmdyn-D7, 101736725.
3. UTP => CTP. ATP + UTP + Ammonia <=> ADP + Orthophosphate + CTP (R00571, EC 6.3.4.2). Catalysed by CTP synthase: Ctps (101736884). Alternatively: ATP + UTP + L-Glutamine + H2O <=> ADP + Orthophosphate + CTP + L-Glutamate (R00573, EC 6.3.4.2). Catalysed by CTP synthase: Ctps.
4. CTP <=> CDP. ATP + CDP <=> ADP + CTP (R00570, EC 2.7.4.6). Catalysed by nucleoside-diphosphate kinase: 101739864, awd, nmdyn-D7, 101736725.

Deoxyribonucleotide biosynthesis, ADP/GDP/CDP/UDP => dATP/dGTP/dCTP/dUTP (module M00053, complete in this genome):
1. ADP => dADP. dADP + Thioredoxin disulfide + H2O <=> Thioredoxin + ADP (R02017, EC 1.17.4.1). Catalysed by ribonucleoside-diphosphate reductase subunit M1: RnrL; ribonucleoside-diphosphate reductase subunit M2: RnrS.
2. dADP => dATP. ATP + dADP <=> ADP + dATP (R01137, EC 2.7.4.6). Catalysed by nucleoside-diphosphate kinase: 101739864, awd, nmdyn-D7, 101736725.
3. New starting compound: GDP => dGDP. dGDP + Thioredoxin disulfide + H2O <=> GDP + Thioredoxin (R02019, EC 1.17.4.1). Catalysed by ribonucleoside-diphosphate reductase subunit M1: RnrL; ribonucleoside-diphosphate reductase subunit M2: RnrS.
4. dGDP => dGTP. ATP + dGDP <=> ADP + dGTP (R01857, EC 2.7.4.6). Catalysed by nucleoside-diphosphate kinase: 101739864, awd, nmdyn-D7, 101736725.
5. New starting compound: CDP => dCDP. dCDP + Thioredoxin disulfide + H2O <=> Thioredoxin + CDP (R02024, EC 1.17.4.1). Catalysed by ribonucleoside-diphosphate reductase subunit M1: RnrL; ribonucleoside-diphosphate reductase subunit M2: RnrS.
6. dCDP <=> dCTP. ATP + dCDP <=> ADP + dCTP (R02326, EC 2.7.4.6). Catalysed by nucleoside-diphosphate kinase: 101739864, awd, nmdyn-D7, 101736725.
7. New starting compound: UDP => dUDP. Reaction R02018 (RnrL, RnrS), as in step 1 of module M00938.
8. dUDP <=> dUTP. Reaction R02331 (101739864, awd, nmdyn-D7, 101736725), as in step 2 of module M00938.

Further reactions:
* (S)-Dihydroorotate <=> Orotate. (S)-Dihydroorotate + Quinone <=> Orotate + Hydroquinone (R01868, EC 1.3.5.2). Catalysed by dihydroorotate dehydrogenase: Dhod (101737574).
* Orotate + 5-Phospho-alpha-D-ribose 1-diphosphate <=> Orotidine 5'-phosphate. Orotidine 5'-phosphate + Diphosphate <=> Orotate + 5-Phospho-alpha-D-ribose 1-diphosphate (R01870, EC 2.4.2.10). Catalysed by uridine monophosphate synthetase: r-l (692850).
* Orotidine 5'-phosphate => UMP. Orotidine 5'-phosphate <=> UMP + CO2 (R00965, EC 4.1.1.23). Catalysed by uridine monophosphate synthetase: r-l.
* UMP => Uridine. UMP + H2O <=> Uridine + Orthophosphate (R00963, EC 3.1.3.5). Catalysed by 5'-nucleotidase: 101741806, Nt5b (101744387).
* Uridine => UMP. ATP + Uridine <=> ADP + UMP (R00964, EC 2.7.1.48). Catalysed by uridine kinase: l(2)k01209 (101744022), Uck (692983).
* Uracil <=> Pseudouridine 5'-phosphate. Uracil + D-Ribose 5-phosphate <=> Pseudouridine 5'-phosphate + H2O (R01055, EC 4.2.1.70). Catalysed by pseudouridylate synthase / pseudouridine kinase: 101743270.
* Uridine => UMP. UTP + Uridine <=> UDP + UMP (R00967). Catalysed by uridine kinase: l(2)k01209, Uck.
* Uridine => UMP. GTP + Uridine <=> GDP + UMP (R00968, EC 2.7.1.48). Catalysed by uridine kinase: l(2)k01209, Uck.
* Uridine => UMP. ITP + Uridine <=> IDP + UMP (R00970). Catalysed by uridine kinase: l(2)k01209, Uck.
* Uridine <=> Uracil. Uridine + Orthophosphate <=> Uracil + alpha-D-Ribose 1-phosphate (R01876, EC 2.4.2.3). Catalysed by uridine phosphorylase: 101736970, 101744496.
* Uridine => UMP. dGTP + Uridine <=> dGDP + UMP (R01880). Catalysed by uridine kinase: l(2)k01209, Uck.
* Uridine => UMP. dTTP + Uridine <=> dTDP + UMP (R02097). Catalysed by uridine kinase: l(2)k01209, Uck.
* Uridine => UMP. dCTP + Uridine <=> dCDP + UMP (R02327). Catalysed by uridine kinase: l(2)k01209, Uck.
* Uridine => UMP. dUTP + Uridine <=> dUDP + UMP (R02332). Catalysed by uridine kinase: l(2)k01209, Uck.
* UDP => UMP. UDP + H2O <=> UMP + Orthophosphate (R00155, EC 3.6.1.6). Catalysed by ectonucleoside triphosphate diphosphohydrolase 5/6: NTPase (101739670); soluble calcium-activated nucleotidase 1: 101746124.
* dUMP => dUDP. ATP + dUMP <=> ADP + dUDP (R02098, EC 2.7.4.9). Catalysed by dTMP kinase: 101743578.
* dUMP => Deoxyuridine. dUMP + H2O <=> Deoxyuridine + Orthophosphate (R02102, EC 3.1.3.5, 3.1.3.89). Catalysed by 5'-nucleotidase: 101741806, Nt5b; 5'-deoxynucleotidase: 101746398.
* Deoxyuridine => dUMP. ATP + Deoxyuridine <=> ADP + dUMP (R02099, EC 2.7.1.145). Catalysed by deoxynucleoside kinase: 101741300, 692569.
* Deoxyuridine <=> Uracil. Deoxyuridine + Orthophosphate <=> Uracil + 2-Deoxy-D-ribose 1-phosphate (R02484, EC 2.4.2.3). Catalysed by uridine phosphorylase: 101736970, 101744496.
* dTMP => Thymidine. dTMP + H2O <=> Thymidine + Orthophosphate (R01569, EC 3.1.3.5, 3.1.3.89). Catalysed by 5'-nucleotidase: 101741806, Nt5b; 5'-deoxynucleotidase: 101746398.
* Thymidine => dTMP. ATP + Thymidine <=> ADP + dTMP (R01567, EC 2.7.1.145). Catalysed by deoxynucleoside kinase: 101741300, 692569.
* Cytidine => CMP. ATP + Cytidine <=> ADP + CMP (R00513, EC 2.7.1.48). Catalysed by uridine kinase: l(2)k01209, Uck.
* CMP => Cytidine. CMP + H2O <=> Cytidine + Orthophosphate (R00511, EC 3.1.3.5, 3.1.3.91). Catalysed by 5'-nucleotidase: 101741806, Nt5b; 7-methylguanosine nucleotidase: cN-IIIB (101738667).
* Cytidine => CMP. UTP + Cytidine <=> UDP + CMP (R00516). Catalysed by uridine kinase: l(2)k01209, Uck.
* CMP <=> CDP. ATP + CMP <=> ADP + CDP (R00512, EC 2.7.4.14). Catalysed by UMP-CMP kinase: Dak1.
* dCMP => dUMP. dCMP + H2O <=> dUMP + Ammonia (R01663, EC 3.5.4.12). Catalysed by dCMP deaminase: 733096.
* dCMP => Deoxycytidine. dCMP + H2O <=> Deoxycytidine + Orthophosphate (R01664, EC 3.1.3.5, 3.1.3.89). Catalysed by 5'-nucleotidase: 101741806, Nt5b; 5'-deoxynucleotidase: 101746398.
* Deoxycytidine => dCMP. ATP + Deoxycytidine <=> ADP + dCMP (R01666, EC 2.7.1.145). Catalysed by deoxynucleoside kinase: 101741300, 692569.
* dCMP <=> dCDP. ATP + dCMP <=> ADP + dCDP (R01665, EC 2.7.4.14). Catalysed by UMP-CMP kinase: Dak1.
* 2'-Deoxy-5-hydroxymethylcytidine-5'-diphosphate => 2'-Deoxy-5-hydroxymethylcytidine-5'-triphosphate. 2'-Deoxy-5-hydroxymethylcytidine-5'-diphosphate + ATP <=> 2'-Deoxy-5-hydroxymethylcytidine-5'-triphosphate + ADP (R00139, EC 2.7.4.6). Catalysed by nucleoside-diphosphate kinase: 101739864, awd, nmdyn-D7, 101736725.
* Deoxycytidine => Deoxyuridine. Deoxycytidine + H2O <=> Deoxyuridine + Ammonia (R02485, EC 3.5.4.5). Catalysed by cytidine deaminase: 692798.
* Cytidine => CMP. GTP + Cytidine <=> GDP + CMP (R00517, EC 2.7.1.48). Catalysed by uridine kinase: l(2)k01209, Uck.
* Cytidine => CMP. dATP + Cytidine <=> dADP + CMP (R01548). Catalysed by uridine kinase: l(2)k01209, Uck.
* Cytidine => Uridine. Cytidine + H2O <=> Uridine + Ammonia (R01878, EC 3.5.4.5). Catalysed by cytidine deaminase: 692798.
* Cytidine => CMP. dGTP + Cytidine <=> dGDP + CMP (R02091). Catalysed by uridine kinase: l(2)k01209, Uck.
* Cytidine => CMP. dCTP + Cytidine <=> dCDP + CMP (R02371). Catalysed by uridine kinase: l(2)k01209, Uck.
* Cytidine => CMP. dUTP + Cytidine <=> dUDP + CMP (R02372). Catalysed by uridine kinase: l(2)k01209, Uck.
* P1,P4-Bis(5'-uridyl) tetraphosphate => UTP. P1,P4-Bis(5'-uridyl) tetraphosphate + H2O <=> UTP + UMP (R00969, EC 3.6.1.17). Catalysed by bis(5'-nucleosidyl)-tetraphosphatase: Apf (101741900).
* Pseudouridine => Pseudouridine 5'-phosphate. ATP + Pseudouridine <=> ADP + Pseudouridine 5'-phosphate (R03315, EC 2.7.1.83). Catalysed by pseudouridylate synthase / pseudouridine kinase: 101743270.

Modules complete in this genome:
* Pyrimidine degradation, uracil => beta-alanine, thymine => 3-aminoisobutanoate (M00046)
* Pyrimidine ribonucleotide biosynthesis, UMP => UDP/UTP,CDP/CTP (M00052)
* Deoxyribonucleotide biosynthesis, ADP/GDP/CDP/UDP => dATP/dGTP/dCTP/dUTP (M00053)
* Pyrimidine deoxyribonucleotide biosynthesis, UDP => dTTP (M00938)
